436397.5 (emmamglass/ProbioticsAndWomensHealth): Butirosin and neomycin biosynthesis
Organism: Streptomyces sudanensis
3 reactions and 4 genes.
The model file names no subsystems; reactions are grouped by the subsystem or pathway that their identifiers have in BiGG, VMH, KEGG or MetaCyc, so a group may be only a fragment of its pathway.
The model names genes by KEGG entries, such as sqz:FQU76_02440. These are probably homologs, not this organism's own genes.

reaction | equation | compartment | EC | gene rule | PMID
rxn15864_c: Gamma-L-Glutamyl-Butirosin-B Gamma-Glutamyltransferase (Cyclizing) | gamma-L-Glutamyl-butirosin B => Butirosin B + 5-Oxoproline | cytosol | 2.3.2.-, 4.3.2.-, 4.3.2.6 | ag:BAE07071 | -
rxn13939_c: FMN reductase | NADPH + FMN + H+ <=> NADP + FMNH2 | cytosol | 1.5.1.-, 1.5.1.29, 1.5.1.38 | sqz:FQU76_02440 or cuc:CULC809_00117 | -
rxn03974_c: FMNH2:NAD+ oxidoreductase | NAD + FMNH2 <=> NADH + FMN + H+ | cytosol | 1.5.1.-, 1.5.1.29, 1.5.1.39 | cai:Caci_6495 or cuc:CULC809_00117 | -

Genes: sqz:FQU76_02440, cuc:CULC809_00117, cai:Caci_6495, ag:BAE07071